EMBL GEMs Caryophanon tenue DSM 14152: Cofactor and Prosthetic Group Biosynthesis
Organism: Caryophanon tenue DSM 14152
85 reactions and 84 genes.
The model file names no subsystems; reactions are grouped by the subsystem or pathway that their identifiers have in BiGG, VMH, KEGG or MetaCyc, so a group may be only a fragment of its pathway.

- Apoprotein + CoA → Acyl carrier protein + H+ + Adenosine 3',5'-bisphosphate in the cytosol. Acyl-carrier protein synthase (EC 2.7.8.7), encoded by WP_066546270.1.
- Chorismate + L-Glutamine → 4-amino-4-deoxychorismate + L-Glutamate in the cytosol. 4-amino-4-deoxychorismate synthase (EC 2.6.1.85), encoded by WP_066543891.1.
- 4-amino-4-deoxychorismate → 4-Aminobenzoate + H+ + Pyruvate in the cytosol. 4-aminobenzoate synthase (EC 4.1.3.38), encoded by WP_066542636.1 or WP_066543891.1.
- Glyceraldehyde 3-phosphate + H+ + Pyruvate → CO2 + 1-deoxy-D-xylulose 5-phosphate in the cytosol. 1-deoxy-D-xylulose 5-phosphate synthase (EC 2.2.1.7), encoded by WP_066542417.1.
- 1-deoxy-D-xylulose 5-phosphate + H+ + NADPH → 2-C-methyl-D-erythritol 4-phosphate + NADP+ in the cytosol. 1-deoxy-D-xylulose reductoisomerase (EC 1.1.1.267), encoded by WP_066543441.1.
- 2-C-methyl-D-erythritol 4-phosphate + CTP + H+ → 4-(cytidine 5'-diphospho)-2-C-methyl-D-erythritol + Diphosphate in the cytosol. 2-C-methyl-D-erythritol 4-phosphate cytidylyltransferase (EC 2.7.7.60), encoded by WP_066542778.1.
- 4-(cytidine 5'-diphospho)-2-C-methyl-D-erythritol + ATP → 2-phospho-4-(cytidine 5'-diphospho)-2-C-methyl-D-erythritol + ADP + H+ in the cytosol. 4-(cytidine 5'-diphospho)-2-C-methyl-D-erythritol kinase (EC 2.7.1.148), encoded by WP_066545542.1.
- 2-phospho-4-(cytidine 5'-diphospho)-2-C-methyl-D-erythritol → 2-C-methyl-D-erythritol 2,4-cyclodiphosphate + CMP in the cytosol. 2-C-methyl-D-erythritol 2,4-cyclodiphosphate synthase (EC 4.6.1.12), encoded by WP_066542835.1.
- 2-C-methyl-D-erythritol 2,4-cyclodiphosphate + NADH → 1-hydroxy-2-methyl-2-(E)-butenyl 4-diphosphate + H2O + NAD+ in the cytosol. 2C-methyl-D-erythritol 2,4 cyclodiphosphate dehydratase, encoded by WP_066542366.1.
- H+ + 1-hydroxy-2-methyl-2-(E)-butenyl 4-diphosphate + NADH → Dimethylallyl diphosphate + H2O + NAD+ in the cytosol. 1-hydroxy-2-methyl-2-(E)-butenyl 4-diphosphate reductase (dmpp) (EC 1.17.1.2), encoded by WP_066542347.1 or WP_066543630.1.
- Dimethylallyl diphosphate + Isopentenyl diphosphate → Geranyl diphosphate + Diphosphate in the cytosol. Dimethylallyltranstransferase (EC 2.5.1.1), encoded by WP_066542651.1.
- Geranyl diphosphate + Isopentenyl diphosphate → Farnesyl diphosphate + Diphosphate in the cytosol. Geranyltranstransferase (EC 2.5.1.10), encoded by WP_066542651.1.
- Farnesyl diphosphate + 5 Isopentenyl diphosphate → All-trans-Octaprenyl diphosphate + 5 Diphosphate in the cytosol. Octaprenyl pyrophosphate synthase (EC 2.5.1.90), no gene assigned.
- 1,4-Dihydroxy-2-naphthoate + All-trans-Octaprenyl diphosphate → 2-Demethylmenaquinone 8 + CO2 + H+ + Diphosphate in the cytosol. 1,4-dihydroxy-2-naphthoate octaprenyltransferase, no gene assigned.
- Isopentenyl diphosphate ⇌ Dimethylallyl diphosphate in the cytosol. Isopentenyl-diphosphate D-isomerase (EC 5.3.3.2), encoded by WP_066546421.1.
- H+ + 1-hydroxy-2-methyl-2-(E)-butenyl 4-diphosphate + NADH → H2O + Isopentenyl diphosphate + NAD+ in the cytosol. 1-hydroxy-2-methyl-2-(E)-butenyl 4-diphosphate reductase (ipdp) (EC 1.17.1.2), encoded by WP_066542347.1 or WP_066543630.1.
- ATP + Dihydropteroate + L-Glutamate → ADP + 7,8-Dihydrofolate + H+ + Phosphate in the cytosol. Dihydrofolate synthase (EC 6.3.2.17), encoded by WP_066542233.1 or WP_083998142.1.
- 7,8-Dihydrofolate + H+ + NADPH ⇌ NADP+ + 5,6,7,8-Tetrahydrofolate in the cytosol. Dihydrofolate reductase (EC 1.5.1.3), encoded by WP_066542528.1 or WP_066547941.1.
- ATP + L-Glutamate + TRNA (Glu) → AMP + L-Glutamyl-tRNA(Glu) + Diphosphate in the cytosol. Glutamyl-tRNA synthetase (EC 6.1.1.24), encoded by WP_066542779.1.
- L-Glutamyl-tRNA(Glu) + H+ + NADPH → L-Glutamate 1-semialdehyde + NADP+ + TRNA (Glu) in the cytosol. Glutamyl-tRNA reductase (EC 1.2.1.70), encoded by WP_066542225.1.
- L-Glutamate 1-semialdehyde ⇌ 5-Amino-4-oxopentanoate in the cytosol. Glutamate-1-semialdehyde aminotransferase (EC 5.4.3.8), encoded by WP_066542230.1 or WP_066544007.1.
- 2 5-Amino-4-oxopentanoate → H+ + 2 H2O + Porphobilinogen in the cytosol. Porphobilinogen synthase (EC 4.2.1.24), encoded by WP_066542229.1.
- H2O + 4 Porphobilinogen → Hydroxymethylbilane + 4 Ammonium in the cytosol. Hydroxymethylbilane synthase (EC 4.3.1.8), encoded by WP_066542227.1.
- Hydroxymethylbilane → H2O + Uroporphyrinogen III in the cytosol. Uroporphyrinogen-III synthase (EC 4.2.1.75), encoded by WP_066542228.1.
- 2 S-Adenosyl-L-methionine + Uroporphyrinogen III → 2 S-Adenosyl-L-homocysteine + Dihydrosirohydrochlorin + H+ in the cytosol. Uroporphyrinogen methyltransferase (EC 2.1.1.107), no gene assigned.
- Dihydrosirohydrochlorin + NAD+ → H+ + NADH + Sirohydrochlorin in the cytosol. Sirohydrochlorin dehydrogenase (NAD) (EC 1.3.1.76), encoded by WP_083998390.1.
- Fe2+ + Sirohydrochlorin → 3 H+ + Siroheme in the cytosol. Sirohydrochlorin ferrochelatase (EC 4.99.1.4), encoded by WP_083998390.1.
- 4 H+ + Uroporphyrinogen III → 4 CO2 + Coproporphyrinogen III in the cytosol. Uroporphyrinogen decarboxylase (uroporphyrinogen III) (EC 4.1.1.37), encoded by WP_066543858.1.
- Coproporphyrinogen III + 2 H+ + O2 → 2 CO2 + 2 H2O + Protoporphyrinogen IX in the cytosol. Coproporphyrinogen oxidase (O2 required) (EC 1.3.3.3), encoded by WP_066542639.1 or WP_066543994.1.
- 1.5 O2 + Protoporphyrinogen IX → 3 H2O + Protoporphyrin in the cytosol. Protoporphyrinogen oxidase (aerobic) (EC 1.3.3.4), encoded by WP_066543866.1 or WP_066546974.1.
- Fe2+ + Protoporphyrin → 2 H+ + Protoheme in the cytosol. Ferrochelatase (EC 4.99.1.1), encoded by WP_066543857.1.
- 2-Demethylmenaquinol 8 + S-Adenosyl-L-methionine → S-Adenosyl-L-homocysteine + H+ + Menaquinol 8 in the cytosol. S-adenosylmethione:2-demthylmenaquinole methyltransferase (menaquinone 8) (EC 2.1.1.163), no gene assigned.
- L-Aspartate + H+ → Beta-Alanine + CO2 in the cytosol. Aspartate 1-decarboxylase (EC 4.1.1.15), encoded by WP_066548725.1.
- Beta-Alanine + ATP + (R)-Pantoate → AMP + H+ + (R)-Pantothenate + Diphosphate in the cytosol. Pantothenate synthase (EC 6.3.2.1), encoded by WP_066548721.1.
- ATP + (R)-Pantothenate → D-4'-Phosphopantothenate + ADP + H+ in the cytosol. Pantothenate kinase (EC 2.7.1.33), encoded by WP_066545495.1 or WP_066548189.1.
- L-Aspartate + O2 → H+ + Hydrogen peroxide + Iminoaspartate in the cytosol. L-aspartate oxidase (EC 1.4.3.16), encoded by WP_083998129.1.
- Dihydroxyacetone phosphate + Iminoaspartate → 2 H2O + Phosphate + Quinolinate in the cytosol. Quinolinate synthase (EC 2.5.1.72), encoded by WP_066542171.1.
- 2 H+ + 5-Phospho-alpha-D-ribose 1-diphosphate + Quinolinate → CO2 + Nicotinate D-ribonucleotide + Diphosphate in the cytosol. Nicotinate-nucleotide diphosphorylase (carboxylating) (EC 2.4.2.19), encoded by WP_066542172.1.
- D-Ribulose 5-phosphate → 3,4-dihydroxy-2-butanone 4-phosphate + Formate + H+ in the cytosol. 3,4-Dihydroxy-2-butanone-4-phosphate synthase (EC 4.1.99.12), encoded by WP_066547948.1 or WP_083998283.1.
- 4-(1-D-Ribitylamino)-5-aminouracil + 3,4-dihydroxy-2-butanone 4-phosphate → 6,7-Dimethyl-8-(1-D-ribityl)lumazine + 2 H2O + Phosphate in the cytosol. Riboflavin synthase (EC 2.5.1.78), encoded by WP_066547944.1 and WP_066547951.1.
- 2 6,7-Dimethyl-8-(1-D-ribityl)lumazine → 4-(1-D-Ribitylamino)-5-aminouracil + Riboflavin in the cytosol. Riboflavin synthase (EC 2.5.1.9), encoded by WP_066547944.1 or (WP_066547944.1 and WP_066547951.1).
- ATP + Riboflavin → ADP + FMN + H+ in the cytosol. Riboflavin kinase (EC 2.7.1.26), encoded by WP_066543454.1 or WP_066545630.1 or WP_066546683.1.
- ATP + FMN + H+ → FAD + Diphosphate in the cytosol. FMN adenylyltransferase (EC 2.7.7.2), encoded by WP_066543454.1 or WP_066545630.1.
- FMN + H+ + NADH → Reduced FMN + NAD+ in the cytosol. FMN reductase (EC 1.5.1.42), encoded by WP_066545153.1 or WP_066546681.1 or WP_066547683.1.
- FMN + H+ + NADPH → Reduced FMN + NADP+ in the cytosol. FMN reductase (EC 1.5.1.39), encoded by WP_066546681.1 or WP_066547683.1.
- FAD + H+ + NADH → FADH2 + NAD+ in the cytosol. FAD reductase (EC 1.5.1.45), encoded by WP_066544378.1.
- Reduced glutathione + H2O → Cys-Gly + L-Glutamate in the periplasm. Glutathione hydralase (periplasmic) (EC 3.4.19, 3.4.19.13), no gene assigned.
- GTP + H2O → 2-Amino-4-hydroxy-6-(erythro-1,2,3-trihydroxypropyl)dihydropteridine triphosphate + Formate + H+ in the cytosol. GTP cyclohydrolase I (EC 3.5.4.16), encoded by WP_066545250.1 or WP_066548544.1.
- 2-Amino-4-hydroxy-6-(erythro-1,2,3-trihydroxypropyl)dihydropteridine triphosphate + H2O → Dihydroneopterin monophosphate + H+ + Diphosphate in the cytosol. Dihydroneopterin triphosphate pyrophosphatase (EC 3.6.1.67), encoded by WP_066542069.1 or WP_066543614.1 or WP_066545223.1 or WP_066546340.1.
- Dihydroneopterin monophosphate + H2O → Dihydroneopterin + Phosphate in the cytosol. Dihydroneopterin monophosphate dephosphorylase (EC 3.6.1.-), encoded by WP_066543614.1 or WP_066546340.1.
- GTP + 3 H2O → 2,5-Diamino-6-(ribosylamino)-4-(3H)-pyrimidinone 5'-phosphate + Formate + 2 H+ + Diphosphate in the cytosol. GTP cyclohydrolase II (25drapp) (EC 3.5.4.25), encoded by WP_083998283.1.
- 2,5-Diamino-6-(ribosylamino)-4-(3H)-pyrimidinone 5'-phosphate + H+ + H2O → 5-Amino-6-(5'-phosphoribosylamino)uracil + Ammonium in the cytosol. Diaminohydroxyphosphoribosylaminopryrimidine deaminase (25drapp) (EC 3.5.4.26), encoded by WP_066544960.1.
- 5-Amino-6-(5'-phosphoribosylamino)uracil + H+ + NADPH → 5-Amino-6-(5'-phosphoribitylamino)uracil + NADP+ in the cytosol. 5-amino-6-(5-phosphoribosylamino)uracil reductase (EC 1.1.1.193), encoded by WP_066544960.1.
- 5-Amino-6-(5'-phosphoribitylamino)uracil + H2O → 4-(1-D-Ribitylamino)-5-aminouracil + Phosphate in the cytosol. Pyrimidine phosphatase (EC 3.1.3.-), no gene assigned.
- ATP + GTP → AMP + Guanosine 3'-diphosphate 5'-triphosphate + H+ in the cytosol. GTP diphosphokinase (EC 2.7.6.5), encoded by WP_066542261.1 or WP_066543008.1.
- Guanosine 3'-diphosphate 5'-triphosphate + H2O → GTP + Diphosphate in the cytosol. Guanosine 3'-diphosphate 5'-triphosphate 3'-diphosphatase (EC 3.1.7.2), no gene assigned.
- 4-Methyl-5-(2-hydroxyethyl)-thiazole + ATP → 4-Methyl-5-(2-phosphoethyl)-thiazole + ADP + H+ in the cytosol. Hydroxyethylthiazole kinase (EC 2.7.1.50), encoded by WP_066545114.1.
- 2-Methyl-4-amino-5-hydroxymethylpyrimidine diphosphate + 4-Methyl-5-(2-phosphoethyl)-thiazole + H+ → Diphosphate + Thiamin monophosphate in the cytosol. Thiamine-phosphate diphosphorylase (EC 2.5.1.3), encoded by WP_066545125.1.
- ATP + Thiamin monophosphate → ADP + Thiamine diphosphate in the cytosol. Thiamine-phosphate kinase (EC 2.7.4.16), no gene assigned.
- H2O + Thiamine diphosphate → H+ + Phosphate + Thiamin monophosphate in the cytosol. Thiamin pyrophosphatase (EC 3.6.1.15), encoded by WP_066544721.1.
- 4-Amino-5-hydroxymethyl-2-methylpyrimidine + ATP → 4-Amino-2-methyl-5-phosphomethylpyrimidine + ADP + H+ in the cytosol. Hydroxymethylpyrimidine kinase (ATP) (EC 2.7.1.49), encoded by WP_066545115.1.
- 4-Amino-2-methyl-5-phosphomethylpyrimidine + ATP → 2-Methyl-4-amino-5-hydroxymethylpyrimidine diphosphate + ADP in the cytosol. Phosphomethylpyrimidine kinase (EC 2.7.4.7), encoded by WP_066545115.1 or WP_066547126.1.
- 2-Methyl-4-amino-5-hydroxymethylpyrimidine diphosphate + H2O → 4-Amino-2-methyl-5-phosphomethylpyrimidine + H+ + Phosphate in the cytosol. 2-Methyl-4-amino-5-hydroxymethylpyrimidine diphosphatase, encoded by WP_066544721.1 or WP_066545995.1.
- Chorismate ⇌ Isochorismate in the cytosol. Isochorismate synthase (EC 5.4.4.2), encoded by WP_066542063.1.
- 3-Methyl-2-oxobutanoate + H2O + 5,10-Methylenetetrahydrofolate → 2-Dehydropantoate + 5,6,7,8-Tetrahydrofolate in the cytosol. 3-methyl-2-oxobutanoate hydroxymethyltransferase (EC 2.1.2.11), encoded by WP_066548720.1.
- 2-Dehydropantoate + H+ + NADPH → NADP+ + (R)-Pantoate in the cytosol. 2-dehydropantoate 2-reductase (EC 1.1.1.169), encoded by WP_066542742.1 or WP_066543224.1 or WP_066545161.1.
- H2O + NAD+ → AMP + 2 H+ + NMN in the cytosol. NAD diphosphatase (EC 3.6.1.9), encoded by WP_066544235.1.
- ATP + H+ + NMN → NAD+ + Diphosphate in the cytosol. Nicotinamide-nucleotide adenylyltransferase (EC 2.7.7.18), encoded by WP_066542298.1.
- ATP + NAD+ → ADP + H+ + NADP+ in the cytosol. NAD kinase (EC 2.7.1.23), encoded by WP_066543670.1.
- H2O + NAD+ → ADPribose + H+ + Nicotinamide in the cytosol. NAD nucleosidase (EC 3.5.1.-), no gene assigned.
- H2O + Nicotinamide → Nicotinate + Ammonium in the cytosol. Nicotinamidase (EC 3.5.1.19), encoded by WP_066547788.1.
- ATP + Deamino-NAD+ + Ammonium → AMP + H+ + NAD+ + Diphosphate in the cytosol. NAD synthase (nh3) (EC 6.3.1.5), encoded by WP_066542275.1 or WP_066548497.1.
- N-((R)-4-Phosphopantothenoyl)-L-cysteine + H+ → CO2 + Pantetheine 4'-phosphate in the cytosol. Phosphopantothenoylcysteine decarboxylase (EC 4.1.1.36), encoded by WP_066543288.1.
- ATP + H+ + Pantetheine 4'-phosphate → Dephospho-CoA + Diphosphate in the cytosol. Pantetheine-phosphate adenylyltransferase (EC 2.7.7.3), encoded by WP_066543214.1.
- ATP + Dephospho-CoA → ADP + CoA + H+ in the cytosol. Dephospho-CoA kinase (EC 2.7.1.24), encoded by WP_066542157.1.
- ATP + N Ribosylnicotinamide C11H15N2O5 → ADP + H+ + NMN in the cytosol. Ribosylnicotinamide kinase (EC 2.7.1.22), encoded by WP_066547256.1.
- 2-Succinyl-6-hydroxy-2,4-cyclohexadiene-1-carboxylate → H2O + O-Succinylbenzoate in the cytosol. O-succinylbenzoate-CoA synthase (EC 4.2.1.113), encoded by WP_066546398.1.
- ATP + CoA + O-Succinylbenzoate → AMP + Diphosphate + O-Succinylbenzoyl-CoA in the cytosol. O-succinylbenzoate-CoA ligase (EC 6.2.1.26), encoded by WP_066542627.1.
- O-Succinylbenzoyl-CoA → CoA + 1,4-Dihydroxy-2-naphthoate in the cytosol. Naphthoate synthase (EC 4.1.3.36), encoded by WP_066542066.1.
- H2O + Pyridoxamine 5'-phosphate → Phosphate + Pyridoxamine in the cytosol. Hypothetical enyme (EC 3.1.3.74), encoded by WP_066544745.1.
- ATP + Pyridoxamine → ADP + H+ + Pyridoxamine 5'-phosphate in the cytosol. Pyridoxamine kinase (EC 2.7.1.35), no gene assigned.
- H2O + Pyridoxine 5'-phosphate → Phosphate + Pyridoxine in the cytosol. Pyridoxine 5-phosphate phosphatase (EC 3.1.3.74), encoded by WP_066542968.1 or WP_066544745.1.
- ATP + Pyridoxine → ADP + H+ + Pyridoxine 5'-phosphate in the cytosol. Pyridoxine kinase (EC 2.7.1.35), no gene assigned.
- ATP + Pyridoxal → ADP + H+ + Pyridoxal 5'-phosphate in the cytosol. Pyridoxal kinase (EC 2.7.1.35), no gene assigned.
- H2O + Pyridoxal 5'-phosphate → Phosphate + Pyridoxal in the cytosol. Pyridoxal 5-phosphate phosphatase (EC 3.1.3.74), encoded by WP_066542968.1 or WP_066544745.1 or WP_066545995.1.